Organism: Nitrosomonas halophila. Proteins placed by automatic annotation (unreviewed entries).

Sub-pathway: AMP from ADP
Step 1 of 1: adenylate kinase (EC 2.7.4.3). Genes: adk (SAMN05421881_100181, A0A1H3BP26)
  AMP + ATP = 2 ADP [RHEA:12973]

Sub-pathway: AMP from adenine
Step 1 of 1: adenine phosphoribosyltransferase (EC 2.4.2.7). Genes: apt (SAMN05421881_10655, A0A1H3MV98)
  AMP + diphosphate = 5-phospho-alpha-D-ribose 1-diphosphate + adenine [RHEA:16609]

Pathway: AMP biosynthesis via salvage pathway (purine metabolism) in Nitrosomonas halophila.
